A KEGG organism pathway
Organism: Sulfurospirillum deleyianum (Prokaryotes > Bacteria > Campylobacterota > Sulfurospirillum)
Projected from a reference pathway through KEGG orthologs, so not all of it need apply to this organism.

[Reactions]
Malonyl-CoA + Acyl-carrier protein => Malonyl-[acyl-carrier protein]. Malonyl-CoA + Acyl-carrier protein <=> CoA + Malonyl-[acyl-carrier protein] (R01626, EC 2.3.1.39). Catalysed by [acyl-carrier-protein] S-malonyltransferase: Sdel_0525.
Apo-[acyl-carrier protein] => Acyl-carrier protein. CoA + Apo-[acyl-carrier protein] <=> Adenosine 3',5'-bisphosphate + Acyl-carrier protein (R01625, EC 2.7.8.7). Catalysed by holo-[acyl-carrier protein] synthase: Sdel_0878.

[Compounds on the reference map, across all species]
Acetyl-CoA; D-Glucose; Malonyl-CoA; Acyl-carrier protein; alpha,alpha-Trehalose; Malonyl-[acyl-carrier protein]; Long-chain acyl-CoA; Apo-[acyl-carrier protein]; Long-chain acyl-[acyl-carrier protein]; Very-long-chain acyl-CoA; Glucose monomycolate; Very-long-chain alpha-carboxyacyl-CoA; Long-chain 3-oxoacyl-[acyl-carrier protein]; Long-chain (3R)-3-hydroxyacyl-[acyl-carrier protein]; Long-chain trans-2-enoyl-[acyl-carrier protein]; Very-long-chain acyl-[acyl-carrier protein]; Very-long-chain 3-oxoacyl-[acyl-carrier protein]; Very-long-chain (3R)-3-hydroxyacyl-[acyl-carrier protein]; Very-long-chain trans-2-enoyl-[acyl-carrier protein]; Ultra-long-chain mono-unsaturated acyl-[acyl-carrier protein]; Ultra-long-chain mono-unsaturated 3-oxo-fatty acyl-[acyl-carrier protein]; Ultra-long-chain mono-unsaturated (3R)-3-hydroxyacyl-[acyl-carrier protein]; Ultra-long-chain mono-unsaturated trans-2-enoyl-[acyl-carrier protein]; Ultra-long-chain di-unsaturated acyl-[acyl-carrier protein]; Ultra-long-chain di-unsaturated 3-oxo-fatty acyl-[acyl-carrier protein]; Ultra-long-chain di-unsaturated (3R)-3-hydroxyacyl-[acyl-carrier protein]; Ultra-long-chain di-unsaturated trans-2-enoyl-[acyl-carrier protein]; Meromycolic acid; Meromycoloyl-[acp Pks13]; Trehalose mycolic-beta-ketoester; Trehalose monomycolate; Trehalose dimycolate; Mycolic acid; mAGP

This pathway is Mycolic acid biosynthesis - Sulfurospirillum deleyianum.
KEGG pathway sdl00074
Class: Metabolism > Lipid metabolism

Mycolic acids are alpha-alkyl, beta-hydroxy long-chain fatty acids, which are essential components of the cell walls of mycobacteria and related bacteria such as Nocardia and Rhodococcus. The structures of mycolic acids are composed of a meromycolic chain and an alpha-branch. Functional groups and carbon chain lengths vary depending on the genus, species and strain levels of bacteria. Corynebacteria also synthesize mycolic acids, called corynomycolic acids, which are shorter and less modified than mycobacterial mycolic acids. In mycobacteria, the biosynthetic pathway starts with de novo synthesis and elongation of fatty acids by FAS I and FAS II, respectively. FAS II products undergo further elongation, desaturation and modification to produce meromycolic acids, while carboxylation of very-long-chain acyl-CoA further elongated by FAS I yields carboxyacyl-CoA (alpha-branch). Mycolic beta-ketoester formed by condensation of the activated meromycolic chain and the carboxylated acyl chain, upon reduction, leads to the mature mycolate, TMM (trehalose monomycolate). Mycolyltransferase (Ag85) then catalyzes the transfer of a mycolate from TMM to the cell wall arabinogalactan and to other TMMs to form mAGP and TDM (trehalose dimycolate), respectively.

[Related pathways]
Fatty acid biosynthesis; Starch and sucrose metabolism
